RNA biosynthesis > organelle machinery > RNA polymerase activities > plastid-encoded RNA polymerase (PEP) complex > core components > core component RpoC1
Gossypium hirsutum, MapMan bin assignment (PLAZA 5.0)

Identifier: 15.6.1.2.1.3
Parent bin: RNA biosynthesis > organelle machinery > RNA polymerase activities > plastid-encoded RNA polymerase (PEP) complex > core components

Genes assigned to this bin (1):
- Gohir.D06G063650
